Pathway: Carbon fixation pathways in prokaryotes - Mycoavidus sp. B2-EB
KEGG pathway myco00720
Organism: Mycoavidus sp. B2-EB (Prokaryotes > Bacteria > Betaproteobacteria > Mycoavidus)
Derived from the reference map by orthology, which does not show that the pathway is active here.
Class: Metabolism > Energy metabolism

[Reductive citrate cycle (Arnon-Buchanan cycle) (module M00173, partly present)]
(1) Acetyl-CoA => Pyruvate. Reaction R01196 or R10866. No gene is listed for this step.
(2) Pyruvate => Phosphoenolpyruvate. ATP + Pyruvate + H2O <=> AMP + Phosphoenolpyruvate + Orthophosphate (R00199, EC 2.7.9.2). Catalysed by pyruvate, water dikinase: ppsA (MPB2EB_0694).
(3) Phosphoenolpyruvate => Oxaloacetate. Reaction R00345. No gene is listed for this step.
(4) Oxaloacetate => (S)-Malate. (S)-Malate + NAD+ <=> Oxaloacetate + NADH + H+ (R00342, EC 1.1.1.37). Catalysed by malate dehydrogenase: mdh (MPB2EB_1271).
(5) (S)-Malate <=> Fumarate. (S)-Malate <=> Fumarate + H2O (R01082, EC 4.2.1.2). Catalysed by fumarate hydratase, class II: fumC (MPB2EB_0023).
(6) Fumarate <=> Succinate. Quinone + Succinate <=> Hydroquinone + Fumarate (R02164, EC 1.3.5.1). Catalysed by succinate dehydrogenase flavoprotein subunit: sdhA (MPB2EB_1266); succinate dehydrogenase iron-sulfur subunit: sdhB (MPB2EB_1265); succinate dehydrogenase cytochrome b subunit: MPB2EB_1268; succinate dehydrogenase membrane anchor subunit: MPB2EB_1267.
(7) Succinate => Succinyl-CoA. ATP + Succinate + CoA <=> ADP + Orthophosphate + Succinyl-CoA (R00405, EC 6.2.1.5). Catalysed by succinyl-CoA synthetase alpha subunit: sucD (MPB2EB_1363); succinyl-CoA synthetase beta subunit: sucC (MPB2EB_1364).
(8) Succinyl-CoA => 2-Oxoglutarate. Reaction R01197. No gene is listed for this step.
(9) 2-Oxoglutarate => Isocitrate. Isocitrate + NADP+ <=> 2-Oxoglutarate + CO2 + NADPH + H+ (R00267, EC 1.1.1.42). Catalysed by isocitrate dehydrogenase: icd (MPB2EB_1523).
(10) Isocitrate => cis-Aconitate. Isocitrate <=> cis-Aconitate + H2O (R01900, EC 4.2.1.3). Catalysed by aconitate hydratase: citB (MPB2EB_1273).
(11) cis-Aconitate => Citrate. Citrate <=> cis-Aconitate + H2O (R01325, EC 4.2.1.3). Catalysed by aconitate hydratase: citB.
(12) Citrate => (3S)-Citryl-CoA. Reaction R01322. No gene is listed for this step.
(13) (3S)-Citryl-CoA => Oxaloacetate + Acetyl-CoA. Reaction R00354. No gene is listed for this step.

[Further reactions]
- Acetyl-CoA => Malonyl-CoA. ATP + Acetyl-CoA + HCO3- <=> ADP + Orthophosphate + Malonyl-CoA (R00742, EC 6.4.1.2). Catalysed by acetyl-CoA carboxylase, biotin carboxylase subunit: accC (MPB2EB_1284); acetyl-CoA carboxylase carboxyl transferase subunit alpha: accA (MPB2EB_0883); acetyl-CoA carboxylase carboxyl transferase subunit beta: accD (MPB2EB_1256); acetyl-CoA carboxylase biotin carboxyl carrier protein: accB (MPB2EB_1283).
- 10-Formyltetrahydrofolate => 5,10-Methenyltetrahydrofolate. 5,10-Methenyltetrahydrofolate + H2O <=> 10-Formyltetrahydrofolate + H+ (R01655, EC 3.5.4.9). Catalysed by methylenetetrahydrofolate dehydrogenase (NADP+) / methenyltetrahydrofolate cyclohydrolase: folD (MPB2EB_0751).
- 5,10-Methenyltetrahydrofolate => 5,10-Methylenetetrahydrofolate. 5,10-Methylenetetrahydrofolate + NADP+ <=> 5,10-Methenyltetrahydrofolate + NADPH (R01220, EC 1.5.1.5). Catalysed by methylenetetrahydrofolate dehydrogenase (NADP+) / methenyltetrahydrofolate cyclohydrolase: folD.
- 5,10-Methylenetetrahydrofolate => 5-Methyltetrahydrofolate. 5-Methyltetrahydrofolate + NAD+ <=> 5,10-Methylenetetrahydrofolate + NADH + H+ (R07168, EC 1.5.1.54). Catalysed by methylenetetrahydrofolate reductase (NADH): metF (MPB2EB_0058).
